Lanosterol biosynthesis in Smittium culicis

Class: Terpene metabolism. Proteins placed by automatic annotation (unreviewed entries).

Sub-pathway: lanosterol from farnesyl diphosphate
Step 1 of 3: squalene synthase (EC 2.5.1.21). Genes: AYI70_g991 (A0A1R1YF31)
  2 (2E,6E)-farnesyl diphosphate + NADPH + H(+) = squalene + 2 diphosphate + NADP(+) [RHEA:32295]
  2 (2E,6E)-farnesyl diphosphate + NADH + H(+) = squalene + 2 diphosphate + NAD(+) [RHEA:32299]
Step 1 of 3: squalene synthase (EC 2.5.1.21). Genes: AYI69_g3585 (A0A1R1YJB9)
  2 (2E,6E)-farnesyl diphosphate + NADH + H(+) = squalene + 2 diphosphate + NAD(+) [RHEA:32299]
  2 (2E,6E)-farnesyl diphosphate + NADPH + H(+) = squalene + 2 diphosphate + NADP(+) [RHEA:32295]
Step 2 of 3: squalene monooxygenase (EC 1.14.14.17). Genes: AYI69_g10524 (A0A1R1X559), AYI70_g12234 (A0A1R1XER5), AYI69_g1118 (A0A1R1YR72)
  squalene + reduced [NADPH--hemoprotein reductase] + O2 = (S)-2,3-epoxysqualene + oxidized [NADPH--hemoprotein reductase] + H2O + H(+) [RHEA:25282]
